Selenocysteinyl-tRNA(Sec) biosynthesis in Neoroseomonas alkaliterrae

Class: Aminoacyl-tRNA biosynthesis. Proteins placed by automatic annotation (unreviewed entries).

Sub-pathway: L-seryl-tRNA(Sec) from L-serine and tRNA(Sec)
Step 1 of 1: serine--tRNA ligase (EC 6.1.1.11). Genes: serS (FHS88_002046, A0A840XSI5)
  tRNA(Ser) + L-serine + ATP = L-seryl-tRNA(Ser) + AMP + diphosphate + H(+) [RHEA:12292]
  tRNA(Sec) + L-serine + ATP = L-seryl-tRNA(Sec) + AMP + diphosphate + H(+) [RHEA:42580]
